Beta-carotene biosynthesis in Umbelopsis isabellina

Class: Carotenoid biosynthesis. Proteins placed by automatic annotation (unreviewed entries).

Member: lycopene beta-cyclase (EC 5.5.1.19); 15-cis-phytoene synthase (EC 2.5.1.32). Genes: INT43_006498 (A0A8H7PZV0)
  gamma-carotene = all-trans-beta-carotene [RHEA:32239]
  all-trans-lycopene = gamma-carotene [RHEA:32219]
  2 (2E,6E,10E)-geranylgeranyl diphosphate = 15-cis-phytoene + 2 diphosphate [RHEA:34475]
